Proximal tubule bicarbonate reclamation - Suncus etruscus (white-toothed pygmy shrew)
KEGG pathway setr04964
Organism: Suncus etruscus (white-toothed pygmy shrew) (Eukaryotes > Animals > Mammals > Eulipotyphla)
Projected from a reference pathway through KEGG orthologs, so not all of it need apply to this organism.
Class: Organismal Systems > Excretory system

[Genes]
* 126011292: malate dehydrogenase, cytoplasmic-like [K00025; EC 1.1.1.37]
* MDH1 (126024356): malate dehydrogenase, cytoplasmic [K00025; EC 1.1.1.37]
* GLUD1 (126033391): glutamate dehydrogenase 1, mitochondrial [K00261; EC 1.4.1.3]
* GLS (126008914): glutaminase kidney isoform, mitochondrial isoform X1 [K01425; EC 3.5.1.2]
* GLS2 (126022970): glutaminase liver isoform, mitochondrial isoform X1 [K01425; EC 3.5.1.2]
* ATP1A1 (125997466): sodium/potassium-transporting ATPase subunit alpha-1 [K01539; EC 7.2.2.13]
* 126013955: sodium/potassium-transporting ATPase subunit alpha-2 [K01539; EC 7.2.2.13]
* 126014313: sodium/potassium-transporting ATPase subunit alpha-2-like [K01539; EC 7.2.2.13]
* ATP1A3 (126028103): sodium/potassium-transporting ATPase subunit alpha-3 [K01539; EC 7.2.2.13]
* ATP1B2 (125998024): sodium/potassium-transporting ATPase subunit beta-2 [K01540]
* ATP1B4 (125999530): protein ATP1B4 isoform X1 [K01540]
* ATP1B1 (126013460): sodium/potassium-transporting ATPase subunit beta-1 [K01540]
* ATP1B3 (126025554): sodium/potassium-transporting ATPase subunit beta-3 [K01540]
* PCK2 (126001919): phosphoenolpyruvate carboxykinase [GTP], mitochondrial [K01596; EC 4.1.1.32]
* PCK1 (126013306): phosphoenolpyruvate carboxykinase, cytosolic [GTP] [K01596; EC 4.1.1.32]
* AQP1 (126025502): aquaporin-1 [K09864]
* SLC9A3 (126000776): solute carrier family 9 (sodium/hydrogen exchanger), member 3 [K12040]
* SLC4A4 (126032246): solute carrier family 4 (sodium bicarbonate cotransporter), member 4 [K13575]
* SLC38A3 (126014048): sodium-coupled neutral amino acid transporter 3 [K13576]
* SLC25A10 (126013632): solute carrier family 25 (mitochondrial dicarboxylate transporter), member 10 [K13577]
* CA2 (126020647): carbonic anhydrase 2 [K18245; EC 4.2.1.1]
* CA4 (126008059): LOW QUALITY PROTEIN: carbonic anhydrase 4 [K18246; EC 4.2.1.1]
